Organism: Planotetraspora mira. Proteins placed by automatic annotation (unreviewed entries).

Sub-pathway: heme O from protoheme
Step 1 of 1: heme o synthase (EC 2.5.1.141). Genes: ctaB (Pmi06nite_54990, A0A8J3TTV6)
  heme b + (2E,6E)-farnesyl diphosphate + H2O = Fe(II)-heme o + diphosphate [RHEA:28070]

Pathway: heme O biosynthesis (porphyrin-containing compound metabolism) in Planotetraspora mira.
